# Photosynthesis > photophosphorylation > photosystem II > assembly > assembly factor (HCF106)

Organism: Sorghum bicolor
Source: MapMan bin assignment (PLAZA 5.0)

Genes assigned to this bin (1):
- LOC8072006 (sec-independent protein translocase protein TATB, chloroplastic)

Identifier: 1.1.1.3.4
Parent bin: Photosynthesis > photophosphorylation > photosystem II > assembly
